f2rl1
Organism: Xenopus tropicalis

Ligands in cell-cell communication lists:
f2: listed by ConnectomeDB2025; inferred from the human pair; PMID 10978167
plg: listed by ConnectomeDB2025; inferred from the human pair; PMID 10978167
tpsab1: listed by ConnectomeDB2025; inferred from the human pair; PMID 9020112